A KEGG organism pathway
Organism: Thiothrix lacustris (Prokaryotes > Bacteria > other Gammaproteobacteria > Thiothrix)
The steps and any description are KEGG's general ones. This genome's genes are matched to them by orthology.

Reaction sequence 1
1) L-Glutamate => L-Glutamyl-tRNA(Glu). tRNA(Glu) + L-Glutamate + ATP <=> L-Glutamyl-tRNA(Glu) + Diphosphate + AMP (R05578, EC 6.1.1.17). Catalysed by glutamyl-tRNA synthetase: gltX (RCF98_14400).
2) L-Glutamyl-tRNA(Glu) => (S)-4-Amino-5-oxopentanoate. L-Glutamyl-tRNA(Glu) + NADPH + H+ <=> (S)-4-Amino-5-oxopentanoate + tRNA(Glu) + NADP+ (R04109, EC 1.2.1.70). Catalysed by glutamyl-tRNA reductase: hemA (RCF98_01890).
3) (S)-4-Amino-5-oxopentanoate => 5-Aminolevulinate. 5-Aminolevulinate <=> (S)-4-Amino-5-oxopentanoate (R02272, EC 5.4.3.8). Catalysed by glutamate-1-semialdehyde 2,1-aminomutase: hemL (RCF98_07565).
4) 5-Aminolevulinate => Porphobilinogen. 2 5-Aminolevulinate <=> Porphobilinogen + 2 H2O (R00036, EC 4.2.1.24). Catalysed by porphobilinogen synthase: hemB (RCF98_01000).
5) Porphobilinogen => Hydroxymethylbilane. 4 Porphobilinogen + H2O <=> Hydroxymethylbilane + 4 Ammonia (R00084, EC 2.5.1.61). Catalysed by hydroxymethylbilane synthase: hemC (RCF98_08680).
6) Hydroxymethylbilane => Uroporphyrinogen III. Hydroxymethylbilane <=> Uroporphyrinogen III + H2O (R03165, EC 4.2.1.75). Catalysed by uroporphyrinogen-III synthase: RCF98_08675.
7) Uroporphyrinogen III => Coproporphyrinogen III. Uroporphyrinogen III <=> Coproporphyrinogen III + 4 CO2 (R03197, EC 4.1.1.37). Catalysed by uroporphyrinogen decarboxylase: hemE (RCF98_04845).
8) Coproporphyrinogen III => Protoporphyrinogen IX. Coproporphyrinogen III + Oxygen <=> Protoporphyrinogen IX + 2 CO2 + 2 H2O (R03220, EC 1.3.3.3). Catalysed by coproporphyrinogen III oxidase: hemF (RCF98_09190). Alternatively: Coproporphyrinogen III + 2 S-Adenosyl-L-methionine <=> Protoporphyrinogen IX + 2 CO2 + 2 L-Methionine + 2 5'-Deoxyadenosine (R06895, EC 1.3.98.3). Catalysed by oxygen-independent coproporphyrinogen III oxidase: hemN (RCF98_15055).
9) Protoporphyrinogen IX => Protoporphyrin. Protoporphyrinogen IX + 3 Acceptor <=> Protoporphyrin + 3 Reduced acceptor (R12605, EC 1.3.99.-). Catalysed by protoporphyrinogen IX oxidase: RCF98_12745.
10) Protoporphyrin => Heme. Protoporphyrin + Fe2+ <=> Heme + 2 H+ (R00310, EC 4.98.1.1). Catalysed by protoporphyrin/coproporphyrin ferrochelatase: hemH (RCF98_05530).

Reaction sequence 2
1) L-Glutamyl-tRNA(Glu) => (S)-4-Amino-5-oxopentanoate. Reaction R04109 (hemA), as in step 2 of reaction sequence 1.
2) (S)-4-Amino-5-oxopentanoate => 5-Aminolevulinate. Reaction R02272 (hemL), as in step 3 of reaction sequence 1.
3) 5-Aminolevulinate => Porphobilinogen. Reaction R00036 (hemB), as in step 4 of reaction sequence 1.
4) Porphobilinogen => Hydroxymethylbilane. Reaction R00084 (hemC), as in step 5 of reaction sequence 1.
5) Hydroxymethylbilane => Uroporphyrinogen III. Reaction R03165 (RCF98_08675), as in step 6 of reaction sequence 1.
6) Uroporphyrinogen III => Precorrin 2. 2 S-Adenosyl-L-methionine + Uroporphyrinogen III <=> 2 S-Adenosyl-L-homocysteine + Precorrin 2 (R03194, EC 2.1.1.107). Catalysed by uroporphyrin-III C-methyltransferase / precorrin-2 dehydrogenase / sirohydrochlorin ferrochelatase: cysG (RCF98_00680); uroporphyrin-III C-methyltransferase: RCF98_08670.
7) Precorrin 2 => Sirohydrochlorin. Precorrin 2 + NAD+ <=> Sirohydrochlorin + NADH + H+ (R03947, EC 1.3.1.76). Catalysed by uroporphyrin-III C-methyltransferase / precorrin-2 dehydrogenase / sirohydrochlorin ferrochelatase: cysG.
8) Sirohydrochlorin => Siroheme. Siroheme + 2 H+ <=> Fe2+ + Sirohydrochlorin (R02864, EC 4.99.1.4). Catalysed by uroporphyrin-III C-methyltransferase / precorrin-2 dehydrogenase / sirohydrochlorin ferrochelatase: cysG.

Reaction sequence 3 (genes listed for only part of it)
1) Cob(II)yrinate a,c diamide => Adenosyl cobyrinate a,c diamide. 2 ATP + 2 Cob(II)yrinate a,c diamide + [Reduced NADPH---hemoprotein reductase] <=> 2 Triphosphate + 2 Adenosyl cobyrinate a,c diamide + [Oxidized NADPH---hemoprotein reductase] (R12184, EC 2.5.1.17). Catalysed by cob(I)alamin adenosyltransferase: cobO (RCF98_08515).
2) Adenosyl cobyrinate a,c diamide => Adenosyl cobyrinate hexaamide. Adenosyl cobyrinate a,c diamide + 4 L-Glutamine + 4 ATP + 4 H2O <=> Adenosyl cobyrinate hexaamide + 4 L-Glutamate + 4 Orthophosphate + 4 ADP (R05225, EC 6.3.5.10). Catalysed by adenosylcobyric acid synthase: RCF98_08535.
3) Adenosyl cobyrinate hexaamide => Adenosyl cobinamide. Reaction R07302. No gene is listed for this step.
4) Adenosyl cobinamide => Adenosyl cobinamide phosphate. Adenosyl cobinamide + ATP <=> Adenosyl cobinamide phosphate + ADP (R05221, EC 2.7.1.156). Catalysed by adenosylcobinamide kinase / adenosylcobinamide-phosphate guanylyltransferase: cobU (RCF98_08295). Alternatively: Adenosyl cobinamide + GTP <=> Adenosyl cobinamide phosphate + GDP (R06558, EC 2.7.1.156). Catalysed by adenosylcobinamide kinase / adenosylcobinamide-phosphate guanylyltransferase: cobU.
5) Adenosyl cobinamide phosphate => Adenosine-GDP-cobinamide. Adenosyl cobinamide phosphate + GTP <=> Adenosine-GDP-cobinamide + Diphosphate (R05222, EC 2.7.7.62). Catalysed by adenosylcobinamide kinase / adenosylcobinamide-phosphate guanylyltransferase: cobU.
6) New starting compound: Dimethylbenzimidazole => N1-(5-Phospho-alpha-D-ribosyl)-5,6-dimethylbenzimidazole. Nicotinate D-ribonucleotide + Dimethylbenzimidazole <=> Nicotinate + N1-(5-Phospho-alpha-D-ribosyl)-5,6-dimethylbenzimidazole + H+ (R04148, EC 2.4.2.21). Catalysed by nicotinate-nucleotide--dimethylbenzimidazole phosphoribosyltransferase: cobT (RCF98_08300).
7) N1-(5-Phospho-alpha-D-ribosyl)-5,6-dimethylbenzimidazole => alpha-Ribazole. N1-(5-Phospho-alpha-D-ribosyl)-5,6-dimethylbenzimidazole + H2O <=> alpha-Ribazole + Orthophosphate (R04594, EC 3.1.3.73). Catalysed by alpha-ribazole phosphatase: RCF98_08305, cobC (RCF98_14245).
8) Adenosine-GDP-cobinamide + alpha-Ribazole => Cobamide coenzyme. Cobamide coenzyme + GMP <=> Adenosine-GDP-cobinamide + alpha-Ribazole (R05223, EC 2.7.8.26). Catalysed by adenosylcobinamide-GDP ribazoletransferase: RCF98_08310, RCF98_14250.

Further reactions
  Cobalt-precorrin 8 <=> Cobyrinate (R05814, EC 5.4.99.60). Catalysed by precorrin-8X/cobalt-precorrin-8 methylmutase: RCF98_11630.
  Cobyrinate => Cob(II)yrinate a,c diamide. Cobyrinate + 2 L-Glutamine + 2 ATP + 2 H2O <=> Cob(II)yrinate a,c diamide + 2 L-Glutamate + 2 ADP + 2 Orthophosphate (R05815, EC 6.3.5.11). Catalysed by cobyrinic acid a,c-diamide synthase: RCF98_15520.
  Precorrin 8X <=> Hydrogenobyrinate (R05177, EC 5.4.99.61). Catalysed by precorrin-8X/cobalt-precorrin-8 methylmutase: RCF98_11630.
  Hydrogenobyrinate => Hydrogenobyrinate a,c diamide. Hydrogenobyrinate + 2 L-Glutamine + 2 ATP + 2 H2O <=> Hydrogenobyrinate a,c diamide + 2 Orthophosphate + 2 L-Glutamate + 2 ADP (R05224, EC 6.3.5.9). Catalysed by cobyrinic acid a,c-diamide synthase: RCF98_15520.
  Coproporphyrin III => Fe-coproporphyrin III. Fe-coproporphyrin III + 2 H+ <=> Coproporphyrin III + Fe2+ (R11329, EC 4.99.1.9). Catalysed by protoporphyrin/coproporphyrin ferrochelatase: hemH.
  Cob(I)yrinate a,c diamide => Adenosyl cobyrinate a,c diamide. Cob(I)yrinate a,c diamide + ATP <=> Adenosyl cobyrinate a,c diamide + Triphosphate (R05220, EC 2.5.1.17). Catalysed by cob(I)alamin adenosyltransferase: cobO.
  Uroporphyrinogen I => Coproporphyrinogen I. Uroporphyrinogen I <=> Coproporphyrinogen I + 4 CO2 (R04972, EC 4.1.1.37). Catalysed by uroporphyrinogen decarboxylase: hemE.
  Heme => Biliverdin-IX-delta + Fe2+. Heme + 3 Reduced acceptor + 3 Oxygen <=> Biliverdin-IX-delta + CO + Fe2+ + 3 Acceptor + 3 H2O (R11816, EC 1.14.99.58). Catalysed by heme oxygenase (biliverdin-IX-beta and delta-forming): RCF98_12100.
  Heme => Biliverdin-IX-beta + Fe2+. Heme + 3 Reduced acceptor + 3 Oxygen <=> Biliverdin-IX-beta + CO + Fe2+ + 3 Acceptor + 3 H2O (R11817, EC 1.14.99.58). Catalysed by heme oxygenase (biliverdin-IX-beta and delta-forming): RCF98_12100.
  Cob(I)alamin => Cobamide coenzyme. ATP + Cob(I)alamin <=> Triphosphate + Cobamide coenzyme (R01492, EC 2.5.1.17). Catalysed by cob(I)alamin adenosyltransferase: cobO.
  Cobinamide => Adenosyl cobinamide. ATP + Cobinamide <=> Triphosphate + Adenosyl cobinamide (R07268, EC 2.5.1.17). Catalysed by cob(I)alamin adenosyltransferase: cobO.

This pathway is Porphyrin metabolism - Thiothrix lacustris.
KEGG pathway tlc00860
Class: Metabolism > Metabolism of cofactors and vitamins

Porphyrins are a group of chemical compounds with the backbone ring structure consisting of four linked pyrrole units. Metal complexes of porphyrins, as well as those of corrinoids with the one-carbon shorter ring structure, play important biological roles. They include iron-containing heme, magnesium-containing chlorophyll, nickel-containing coenzyme F430 and cobalt-containing cobamide (such as vitamin B12 coenzyme) as shown in this map.

Modules complete in this genome
  Heme biosynthesis, plants and bacteria, glutamate => heme (M00121)
  Siroheme biosynthesis, glutamyl-tRNA => siroheme (M00846)
